FAD biosynthesis in Lysobacter concretionis Ko07 = DSM 16239

Class: Cofactor biosynthesis. Proteins placed by automatic annotation (unreviewed entries).

Sub-pathway: FAD from FMN
Step 1 of 1: FAD synthase (EC 2.7.7.2); riboflavin kinase (EC 2.7.1.26). Genes: N792_04160 (A0A0A0EMX4)
  FMN + ATP + H(+) = FAD + diphosphate [RHEA:17237]
  riboflavin + ATP = FMN + ADP + H(+) [RHEA:14357]
